Amino acid metabolism > degradation > lysine > D-2-hydroxyglutarate dehydrogenase
Ceratophyllum demersum, MapMan bin assignment (PLAZA 5.0)

Identifier: 4.2.4.4
Parent bin: Amino acid metabolism > degradation > lysine

Genes assigned to this bin (1):
- CDE07G0649
